Organism: Pseudoalteromonas rubra. Proteins placed by automatic annotation (unreviewed entries).

Sub-pathway: UDP-alpha-D-glucuronate from UDP-alpha-D-glucose
Step 1 of 1: UDP-glucose 6-dehydrogenase (EC 1.1.1.22). Genes: TW77_21410 (A0A0F4QDM3)
  UDP-alpha-D-glucose + 2 NAD(+) + H2O = UDP-alpha-D-glucuronate + 2 NADH + 3 H(+) [RHEA:23596]

Pathway: UDP-alpha-D-glucuronate biosynthesis (nucleotide-sugar biosynthesis) in Pseudoalteromonas rubra.
